EMBL GEMs Caulobacter segnis ATCC 21756: genome-scale metabolic model of Caulobacter segnis ATCC 21756
Built automatically with CarveMe from the RefSeq genome (Machado et al. 2018, PMID 30192979).

The model has 1766 reactions, 1294 metabolites and 786 genes. Metabolites by compartment: cytosol 894, periplasm 207, extracellular space 193.
The model file names no subsystems; reactions are grouped by the subsystem or pathway that their identifiers have in BiGG, VMH, KEGG or MetaCyc, so a group may be only a fragment of its pathway.

Subsystems (reactions, genes):
- Exchange and demand reactions: 194, 0
- Transport, Inner Membrane: 149, 63
- Cell Envelope Biosynthesis: 116, 48
- Cofactor and Prosthetic Group Biosynthesis: 116, 98
- Glycerophospholipid metabolism: 111, 15
- Alternate Carbon Metabolism: 92, 78
- Transport, Outer Membrane Porin: 90, 7
- Transport: 75, 45
- Nucleotide Salvage Pathway: 71, 55
- Membrane Lipid Metabolism: 59, 36
- Lipopolysaccharide Biosynthesis / Recycling: 39, 22
- Inorganic Ion Transport and Metabolism: 37, 27
- Transport, extracellular: 34, 14
- Transport, Outer Membrane: 27, 8
- Arginine and proline metabolism: 27, 24
- Murein Recycling: 25, 17
- Oxidative Phosphorylation: 22, 27
- Reactions with no subsystem: 20, 15
- Purine and Pyrimidine Biosynthesis: 19, 20
- Tyrosine, Tryptophan, and Phenylalanine Metabolism: 19, 24
- Glycolysis / Gluconeogenesis: 18, 20
- Aromatic Compounds Degradation, B Ketoadipate pathway: 17, 10
- Valine, leucine, and isoleucine metabolism: 17, 16
- Lysine metabolism: 16, 8
- Histidine metabolism: 15, 13
- Methionine Metabolism: 14, 13
- PHAs Metabolism: 14, 1
- Threonine and Lysine Metabolism: 13, 19
- Cysteine Metabolism: 12, 23
- Pentose phosphate pathway: 12, 11
- Murein Biosynthesis: 12, 6
- Folate Metabolism: 11, 9
- Membrane Metabolism: 11, 1
- Aromatic Compound degradation: 9, 4
- Citric Acid Cycle: 9, 11
- Carbohydrates and related molecules: 9, 6
- Glycine and Serine Metabolism: 9, 12
- Nitrogen metabolism: 8, 7
- Amino acids and related molecules: 8, 6
- 4 hydroxyphenylacetate catabolism: 7, 6
- Pyruvate metabolism: 7, 8
- Alanine and Aspartate Metabolism: 6, 9
- Fatty acid activation: 6, 3
- Xylan Metabolism: 6, 4
- NAD Metabolism: 6, 3
- Tyrosine metabolism: 5, 6
- Lipids: 5, 4
- Vitamins and Cofactor Biosynthesis: 5, 3
- Sulfur metabolism: 5, 5
- Methylglyoxal Metabolism: 5, 7
- Valine, leucine and isoleucine degradation: 4, 3
- Fatty Acid Metabolism: 4, 1
- Central Metabolism: 4, 5
- Glutamate metabolism: 4, 7
- Aromatic Acid Breakdown: 3, 4
- Fatty Acid Degradation: 3, 6
- Butanoate metabolism: 3, 3
- Lysine biosynthesis: 3, 2
- Nucleotide Metabolism: 3, 3
- Other Amino Acid Metabolism: 3, 2
- Purine metabolism: 3, 1
- Folate biosynthesis: 3, 2
- Polyprenyl Metabolism: 3, 2
- Fructose and mannose metabolism: 3, 3
- Phosphate and sulfur: 3, 1
- Mannan Metabolism: 3, 1
- Glyoxylate Metabolism: 3, 2
- Putative Transporters: 3, 2
- Glycine, serine, alanine, and threonine metabolism: 3, 3
- Anaplerotic Reactions: 3, 5
- Nucleotides: 2, 3
- TCA cycle: 2, 2
- Amino Acid Metabolism: 2, 3
- Glycerolipid metabolism: 2, 3
- Alternate Carbon and Nitrogen source, Amines and Polyamines Metabolism: 2, 2
- Starch and sucrose metabolism: 2, 3
- Aromatic Compounds Degradation, Toluene Pathway: 2, 2
- Glucan Metabolism: 2, 3
- Glyoxylate and dicarboxylate metabolism: 2, 2
- Glutathione metabolism: 2, 2
- Laminarine Metabolism: 2, 3
- Biomass and maintenance functions: 2, 3
- Gluconeogenesis: 2, 1
- Respiration: 2, 2
- Nucleotides and nucleic acids: 2, 5
- Pentose and glucuronate interconversions: 2, 1
- Glycogen and sucrose metabolism: 2, 1
- Benzoate degradation: 1, 3
- Urea cycle and metabolism of amino groups: 1, 1
- Carbohydrate Metabolism: 1, 0
- Coenzymes and prosthetic groups: 1, 1
- Purine metabolism (De novo): 1, 2
- Stickland Reaction: 1, 1
- Redox Metabolism: 1, 2
- Glycine, serine and threonine metabolism: 1, 1
- Tetrahydrobiopterin: 1, 0
- Methane metabolism: 1, 2
- Membrane bioenergetics: 1, 0
- Photosynthesis: 1, 0
- Glycolysis: 1, 2
- Galactose metabolism: 1, 0
- Terpenoid backbone biosynthesis: 1, 1
- ICIT transport: 1, 1
- 1 2 Propanediol Catabolism: 1, 1
- Inositol Metabolism: 1, 1
- Other: 1, 0
- Homogentisate Pathway: 1, 1
- Propanoate metabolism: 1, 1
- Vitamin B6 metabolism: 1, 1
- Alternate Carbon source: 1, 0
- Secondary transporters: 1, 1
- Oxidoreduction of electron transfer metabolites: 1, 1
- FUM transport: 1, 0
- Lipopolysaccharide biosynthesis: 1, 1
- Cofactor and Prosthetic Group Metabolism: 1, 3
- Tryptophan metabolism: 1, 2

Biomass reaction Biomass reaction: 0.000215957 10-Formyltetrahydrofolate + 0.497466 L-Alanine + 0.000215957 S-Adenosyl-L-methionine + 0.286451 L-Arginine + 0.233442 L-Asparagine + 0.233442 L-Aspartate + 52.4155 ATP + 0.00504062 Calcium + 0.00504062 Chloride + 0.000557809 Coenzyme A + 9.68419e-05 Co2+ + 0.129292 CTP + 0.000686609 Cu2+ + 0.0886878 L-Cysteine + 0.0253397 DATP + 0.0261638 DCTP + 0.0261638 DGTP + 0.0253397 DTTP + 0.000215957 Flavin adenine dinucleotide oxidized + 0.00650293 Fe2+ + 0.00756142 Fe3+ + 0.254849 L-Glutamine + 0.254849 L-Glutamate + 0.59329 Glycine + 0.208303 GTP + 47.0666 H2O + 0.0917461 L-Histidine + 0.281354 L-Isoleucine + 0.189029 Potassium + 0.436303 L-Leucine + 0.332324 L-Lysine + 0.148832 L-Methionine + 0.00840103 Magnesium + 0.000215957 5,10-Methylenetetrahydrofolate + 0.000669178 Mn2+ + 9.68419e-05 Menaquinol 8 + 0.00177318 Nicotinamide adenine dinucleotide + 0.000432883 Nicotinamide adenine dinucleotide phosphate + 0.179414 L-Phenylalanine + 0.214074 L-Proline + 0.000215957 Pyridoxal 5'-phosphate + 0.000215957 Riboflavin + 0.208977 L-Serine + 0.004201 Sulfate + 0.000215957 5,6,7,8-Tetrahydrofolate + 0.000215957 Thiamine diphosphate + 0.245675 L-Threonine + 0.0550478 L-Tryptophan + 0.133541 L-Tyrosine + 0.0968419 Undecaprenyl-diphospho-N-acetylmuramoyl-(N-acetylglucosamine)-L-ala-D-glu-meso-2,6-diaminopimeloyl-D-ala-D-ala + 0.139553 UTP + 0.409798 L-Valine + 0.000330231 Zinc => 52.2462 ADP + 52.2462 H+ + 52.242 Phosphate + 0.749462 Diphosphate